Organism: Paenibacillus ferrarius. Proteins placed by automatic annotation (unreviewed entries).

Member: 3-hydroxyacyl-CoA dehydrogenase (EC 1.1.1.35). Genes: BC351_12405 (A0A1V4H7W2)
  a (3S)-3-hydroxyacyl-CoA + NAD(+) = a 3-oxoacyl-CoA + NADH + H(+) [RHEA:22432]
Other members. Genes: BC351_28805 (A0A1V4HIA7)

Pathway: fatty acid beta-oxidation (lipid metabolism) in Paenibacillus ferrarius.
